IMP biosynthesis via de novo pathway in Parabacteroides goldsteinii dnLKV18

Class: Purine metabolism. Proteins placed by automatic annotation (unreviewed entries).

Sub-pathway: IMP from 5-formamido-1-(5-phospho-D-ribosyl)imidazole-4-carboxamide
Step 1 of 1: IMP cyclohydrolase (EC 3.5.4.10); phosphoribosylaminoimidazolecarboxamide formyltransferase (EC 2.1.2.3). Genes: purH (C803_02258, S0GIX7)
  IMP + H2O = 5-formamido-1-(5-phospho-D-ribosyl)imidazole-4-carboxamide [RHEA:18445]
  (6R)-10-formyltetrahydrofolate + 5-amino-1-(5-phospho-beta-D-ribosyl)imidazole-4-carboxamide = 5-formamido-1-(5-phospho-D-ribosyl)imidazole-4-carboxamide + (6S)-5,6,7,8-tetrahydrofolate [RHEA:22192]

Sub-pathway: N(1)-(5-phospho-D-ribosyl)glycinamide from 5-phospho-alpha-D-ribose 1-diphosphate
Step 1 of 2: amidophosphoribosyltransferase (EC 2.4.2.14). Genes: C803_01892 (S0GJ66)
  5-phospho-beta-D-ribosylamine + L-glutamate + diphosphate = 5-phospho-alpha-D-ribose 1-diphosphate + L-glutamine + H2O [RHEA:14905]
Step 2 of 2: phosphoribosylamine--glycine ligase (EC 6.3.4.13). Genes: purD (C803_03870, S0GG35)
  5-phospho-beta-D-ribosylamine + glycine + ATP = N(1)-(5-phospho-beta-D-ribosyl)glycinamide + ADP + phosphate + H(+) [RHEA:17453]

Sub-pathway: N(2)-formyl-N(1)-(5-phospho-D-ribosyl)glycinamide from N(1)-(5-phospho-D-ribosyl)glycinamide (10-formyl THF route)
Step 1 of 1: phosphoribosylglycinamide formyltransferase 1 (EC 2.1.2.2). Genes: purN (C803_03508, S0GGW2)
  N(1)-(5-phospho-beta-D-ribosyl)glycinamide + (6R)-10-formyltetrahydrofolate = N(2)-formyl-N(1)-(5-phospho-beta-D-ribosyl)glycinamide + (6S)-5,6,7,8-tetrahydrofolate + H(+) [RHEA:15053]

Sub-pathway: 5-amino-1-(5-phospho-D-ribosyl)imidazole from N(2)-formyl-N(1)-(5-phospho-D-ribosyl)glycinamide
Step 1 of 2: phosphoribosylformylglycinamidine synthase (EC 6.3.5.3). Genes: purL (C803_04380, S0GPL7)
  N(2)-formyl-N(1)-(5-phospho-beta-D-ribosyl)glycinamide + L-glutamine + ATP + H2O = 2-formamido-N(1)-(5-O-phospho-beta-D-ribosyl)acetamidine + L-glutamate + ADP + phosphate + H(+) [RHEA:17129]
Step 2 of 2: phosphoribosylformylglycinamidine cyclo-ligase (EC 6.3.3.1). Genes: C803_05264 (S0GI64)
  2-formamido-N(1)-(5-O-phospho-beta-D-ribosyl)acetamidine + ATP = 5-amino-1-(5-phospho-beta-D-ribosyl)imidazole + ADP + phosphate + H(+) [RHEA:23032]

Sub-pathway: 5-amino-1-(5-phospho-D-ribosyl)imidazole-4-carboxylate from 5-amino-1-(5-phospho-D-ribosyl)imidazole (N5-CAIR route)
Step 2 of 2: 5-(carboxyamino)imidazole ribonucleotide mutase (EC 5.4.99.18). Genes: purE (C803_03997, S0GP56)
  5-carboxyamino-1-(5-phospho-D-ribosyl)imidazole + H(+) = 5-amino-1-(5-phospho-D-ribosyl)imidazole-4-carboxylate [RHEA:13193]

Sub-pathway: 5-amino-1-(5-phospho-D-ribosyl)imidazole-4-carboxamide from 5-amino-1-(5-phospho-D-ribosyl)imidazole-4-carboxylate
Step 1 of 2: phosphoribosylaminoimidazolesuccinocarboxamide synthase (EC 6.3.2.6). Genes: purC (C803_05424, S0GEQ5)
  5-amino-1-(5-phospho-D-ribosyl)imidazole-4-carboxylate + L-aspartate + ATP = (2S)-2-[5-amino-1-(5-phospho-beta-D-ribosyl)imidazole-4-carboxamido]succinate + ADP + phosphate + 2 H(+) [RHEA:22628]
Step 2 of 2: adenylosuccinate lyase (EC 4.3.2.2). Genes: C803_02905 (S0GR61)
  (2S)-2-[5-amino-1-(5-phospho-beta-D-ribosyl)imidazole-4-carboxamido]succinate = 5-amino-1-(5-phospho-beta-D-ribosyl)imidazole-4-carboxamide + fumarate [RHEA:23920]
  N(6)-(1,2-dicarboxyethyl)-AMP = fumarate + AMP [RHEA:16853]
